Organism: Winogradskyella sediminis. Proteins placed by automatic annotation (unreviewed entries).

Sub-pathway: protoheme from protoporphyrin-IX
Step 1 of 1: protoporphyrin ferrochelatase (EC 4.98.1.1); coproporphyrin ferrochelatase (EC 4.99.1.9). Genes: hemH (SAMN04489797_1675, A0A1H1SHL7)
  heme b + 2 H(+) = protoporphyrin IX + Fe(2+) [RHEA:22584]
  Fe-coproporphyrin III + 2 H(+) = coproporphyrin III + Fe(2+) [RHEA:49572]

Pathway: protoheme biosynthesis (porphyrin-containing compound metabolism) in Winogradskyella sediminis.
